Pathway: Ribosome - Sideroxydans sp. CL21
KEGG pathway side03010
Organism: Sideroxydans sp. CL21 (Prokaryotes > Bacteria > Pseudomonadota > Betaproteobacteria)
Derived from the reference map by orthology, which does not show that the pathway is active here.
Class: Genetic Information Processing > Translation

[Genes]
* source:FIG (SIDCL21_1304): ID:fig|6666666.470149.peg.1304 [K02945]
* source:FIG (SIDCL21_2809): ID:fig|6666666.470149.peg.2809 [K02988]
* source:FIG (SIDCL21_1893): ID:fig|6666666.470149.peg.1893 [K02990]
* source:FIG (SIDCL21_2830): ID:fig|6666666.470149.peg.2830 [K02992]
* source:FIG (SIDCL21_2812): ID:fig|6666666.470149.peg.2812 [K02994]
* source:FIG (SIDCL21_2831): ID:fig|6666666.470149.peg.2831 [K02950]
* source:FIG (SIDCL21_2803): ID:fig|6666666.470149.peg.2803 [K02952]
* source:FIG (SIDCL21_2826): ID:fig|6666666.470149.peg.2826 [K02906]
* source:FIG (SIDCL21_2811): ID:fig|6666666.470149.peg.2811 [K02933]
* source:FIG (SIDCL21_1890): ID:fig|6666666.470149.peg.1890 [K02939]
* source:FIG (SIDCL21_2837): ID:fig|6666666.470149.peg.2837 [K02867]
* source:FIG (SIDCL21_0593): ID:fig|6666666.470149.peg.593 [K02871]
* source:FIG (SIDCL21_2816): ID:fig|6666666.470149.peg.2816 [K02874]
* source:FIG (SIDCL21_2807): ID:fig|6666666.470149.peg.2807 [K02876]
* source:FIG (SIDCL21_2819): ID:fig|6666666.470149.peg.2819 [K02878]
* source:FIG (SIDCL21_2799): ID:fig|6666666.470149.peg.2799 [K02879]
* source:FIG (SIDCL21_1846): ID:fig|6666666.470149.peg.1846 [K02887]
* source:FIG (SIDCL21_2491): ID:fig|6666666.470149.peg.2491 [K02888]
* source:FIG (SIDCL21_0921): ID:fig|6666666.470149.peg.921 [K02897]
* source:FIG (SIDCL21_2492): ID:fig|6666666.470149.peg.2492 [K02899]
* source:FIG (SIDCL21_2808): ID:fig|6666666.470149.peg.2808 [K02907]
* source:FIG (SIDCL21_2804): ID:fig|6666666.470149.peg.2804 [K02919]
